A KEGG organism pathway
Organism: Methylophaga nitratireducenticrescens (Prokaryotes > Bacteria > other Gammaproteobacteria > Methylophaga)
Derived from the reference map by orthology, which does not show that the pathway is active here.

Reaction sequence 1
(1) Phosphatidate => CDP-diacylglycerol. CTP + Phosphatidate <=> Diphosphate + CDP-diacylglycerol (R01799, EC 2.7.7.41). Catalysed by phosphatidate cytidylyltransferase: Q7A_1133.
(2) CDP-diacylglycerol => Phosphatidylserine. CDP-diacylglycerol + L-Serine <=> CMP + Phosphatidylserine (R01800, EC 2.7.8.8). Catalysed by CDP-diacylglycerol---serine O-phosphatidyltransferase: pssA (Q7A_2045).
(3) Phosphatidylserine => Phosphatidylethanolamine. Phosphatidylserine <=> Phosphatidylethanolamine + CO2 (R02055, EC 4.1.1.65). Catalysed by phosphatidylserine decarboxylase: psd (Q7A_2932).

Further reactions
Phosphatidylcholine => Phosphatidate. Phosphatidylcholine + H2O <=> Phosphatidate + Choline (R01310, EC 3.1.4.4). Catalysed by phospholipase D1/2: Q7A_425.
1,2-Diacyl-sn-glycerol => Phosphatidate. ATP + 1,2-Diacyl-sn-glycerol <=> ADP + Phosphatidate (R02240, EC 2.7.1.107). Catalysed by diacylglycerol kinase (ATP): Q7A_233, Q7A_708, Q7A_03630, Q7A_1989.
Phosphatidylcholine => 1-Acyl-sn-glycero-3-phosphocholine. Phosphatidylcholine + H2O <=> 1-Acyl-sn-glycero-3-phosphocholine + Fatty acid (R01315, EC 3.1.1.4). Catalysed by phospholipase A1/A2: Q7A_509.
Phosphatidylcholine => 2-Acyl-sn-glycero-3-phosphocholine. Phosphatidylcholine + H2O <=> 2-Acyl-sn-glycero-3-phosphocholine + Fatty acid (R01316, EC 3.1.1.32). Catalysed by phospholipase A1/A2: Q7A_509.
sn-Glycerol 3-phosphate <=> Glycerone phosphate. sn-Glycerol 3-phosphate + NAD+ <=> Glycerone phosphate + NADH + H+ (R00842, EC 1.1.1.94). Catalysed by glycerol-3-phosphate dehydrogenase (NAD(P)+): Q7A_332.
1-Acyl-sn-glycerol 3-phosphate => Phosphatidate. Phosphatidate + CoA <=> 1-Acyl-sn-glycerol 3-phosphate + Acyl-CoA (R02241, EC 2.3.1.51). Catalysed by 1-acyl-sn-glycerol-3-phosphate acyltransferase: Q7A_610, Q7A_2438.
sn-Glycerol 3-phosphate <=> Glycerone phosphate. sn-Glycerol 3-phosphate + NADP+ <=> Glycerone phosphate + NADPH + H+ (R00844, EC 1.1.1.94). Catalysed by glycerol-3-phosphate dehydrogenase (NAD(P)+): Q7A_332.
sn-Glycerol 3-phosphate => 1-Acyl-sn-glycerol 3-phosphate. Acyl phosphate + sn-Glycerol 3-phosphate <=> 1-Acyl-sn-glycerol 3-phosphate + Orthophosphate (R12241, EC 2.3.1.275). Catalysed by acyl phosphate:glycerol-3-phosphate acyltransferase: plsY (Q7A_338).
Phosphatidylserine => 2-Acyl-sn-glycero-3-phosphoserine. Phosphatidylserine + H2O <=> 2-Acyl-sn-glycero-3-phosphoserine + Fatty acid (R04034, EC 3.1.1.32). Catalysed by phospholipase A1/A2: Q7A_509.
Phosphatidylethanolamine => Phosphatidate. Phosphatidylethanolamine + H2O <=> Ethanolamine + Phosphatidate (R02051, EC 3.1.4.4). Catalysed by phospholipase D1/2: Q7A_425.
Phosphatidylethanolamine => 1-Acyl-sn-glycero-3-phosphoethanolamine. Phosphatidylethanolamine + H2O <=> 1-Acyl-sn-glycero-3-phosphoethanolamine + Fatty acid (R02053, EC 3.1.1.4). Catalysed by phospholipase A1/A2: Q7A_509.
Phosphatidylethanolamine => 2-Acyl-sn-glycero-3-phosphoethanolamine. Phosphatidylethanolamine + H2O <=> 2-Acyl-sn-glycero-3-phosphoethanolamine + Fatty acid (R02054, EC 3.1.1.32). Catalysed by phospholipase A1/A2: Q7A_509.
CDP-diacylglycerol => Phosphatidylglycerophosphate. CDP-diacylglycerol + sn-Glycerol 3-phosphate <=> CMP + Phosphatidylglycerophosphate (R01801, EC 2.7.8.5). Catalysed by CDP-diacylglycerol---glycerol-3-phosphate 3-phosphatidyltransferase: pgsA (Q7A_2640).
Phosphatidylglycerophosphate => Phosphatidylglycerol. Phosphatidylglycerophosphate + H2O <=> Phosphatidylglycerol + Orthophosphate (R02029, EC 3.1.3.27). Catalysed by phosphatidylglycerophosphatase A: Q7A_980.
CDP-diacylglycerol + Phosphatidylglycerol => Cardiolipin. Phosphatidylglycerol + CDP-diacylglycerol <=> Cardiolipin + CMP (R02030, EC 2.7.8.41). Catalysed by cardiolipin synthase (CMP-forming): Q7A_2061.

The pathway described above: Glycerophospholipid metabolism - Methylophaga nitratireducenticrescens
KEGG pathway mej00564
Class: Metabolism > Lipid metabolism

Modules complete in this genome
Phosphatidylethanolamine (PE) biosynthesis, PA => PS => PE (M00093)
